Purine metabolism - Desulfitobacterium nosdiversum
KEGG pathway dns00230
Organism: Desulfitobacterium nosdiversum (Prokaryotes > Bacteria > Clostridia > Desulfitobacterium)
Genes are placed on KEGG's reference pathway by orthology. The organism may not use every step.
Only part of this genome's gene assignments is listed here.
Class: Metabolism > Nucleotide metabolism

## Adenine ribonucleotide biosynthesis, IMP => ADP,ATP (module M00049, complete in this genome)
1. IMP => N6-(1,2-Dicarboxyethyl)-AMP. Reaction R01135.
2. N6-(1,2-Dicarboxyethyl)-AMP => AMP. N6-(1,2-Dicarboxyethyl)-AMP <=> Fumarate + AMP (R01083, EC 4.3.2.2). Catalysed by adenylosuccinate lyase: purB (ACHOLT_18260).
3. AMP <=> ADP. Reaction R00127 or R00333.
4. ADP <=> ATP. ATP + NDP <=> ADP + Nucleoside triphosphate (R00331, EC 2.7.4.6). Catalysed by nucleoside-diphosphate kinase: ndk (ACHOLT_03380).

## Guanine ribonucleotide biosynthesis, IMP => GDP,GTP (module M00050, partly present)
1. IMP => Xanthosine 5'-phosphate. Reaction R01130.
2. Xanthosine 5'-phosphate => GMP. ATP + Xanthosine 5'-phosphate + Ammonia <=> AMP + Diphosphate + GMP (R01230, EC 6.3.5.2). Catalysed by GMP synthase (glutamine-hydrolysing): guaA (ACHOLT_18335). Alternatively: ATP + Xanthosine 5'-phosphate + L-Glutamine + H2O <=> AMP + Diphosphate + GMP + L-Glutamate (R01231, EC 6.3.5.2). Catalysed by GMP synthase (glutamine-hydrolysing): guaA.
3. GMP <=> GDP. Reaction R00332.
4. GDP <=> GTP. ATP + GDP <=> ADP + GTP (R00330, EC 2.7.4.6). Catalysed by nucleoside-diphosphate kinase: ndk.

## Further reactions
2-(Formamido)-N1-(5'-phosphoribosyl)acetamidine => Aminoimidazole ribotide. ATP + 2-(Formamido)-N1-(5'-phosphoribosyl)acetamidine <=> ADP + Orthophosphate + Aminoimidazole ribotide (R04208, EC 6.3.3.1). Catalysed by phosphoribosylformylglycinamidine cyclo-ligase: purM (ACHOLT_18245).
1-(5'-Phosphoribosyl)-5-amino-4-(N-succinocarboxamide)-imidazole <=> 1-(5'-Phosphoribosyl)-5-amino-4-imidazolecarboxamide. 1-(5'-Phosphoribosyl)-5-amino-4-(N-succinocarboxamide)-imidazole <=> Fumarate + 1-(5'-Phosphoribosyl)-5-amino-4-imidazolecarboxamide (R04559, EC 4.3.2.2). Catalysed by adenylosuccinate lyase: purB.
Hypoxanthine => IMP. IMP + Diphosphate <=> Hypoxanthine + 5-Phospho-alpha-D-ribose 1-diphosphate (R01132, EC 2.4.2.8). Catalysed by hypoxanthine phosphoribosyltransferase: hpt (ACHOLT_18340).
dADP <=> dATP. ATP + dADP <=> ADP + dATP (R01137, EC 2.7.4.6). Catalysed by nucleoside-diphosphate kinase: ndk.
Xanthine => Xanthosine 5'-phosphate. Xanthosine 5'-phosphate + Diphosphate <=> Xanthine + 5-Phospho-alpha-D-ribose 1-diphosphate (R02142, EC 2.4.2.8). Catalysed by hypoxanthine phosphoribosyltransferase: hpt.
Guanine => GMP. GMP + Diphosphate <=> Guanine + 5-Phospho-alpha-D-ribose 1-diphosphate (R01229, EC 2.4.2.8). Catalysed by hypoxanthine phosphoribosyltransferase: hpt.
dGDP <=> dGTP. ATP + dGDP <=> ADP + dGTP (R01857, EC 2.7.4.6). Catalysed by nucleoside-diphosphate kinase: ndk.
N6-Succino-2-amino-2'-deoxyadenylate => dZMP. N6-Succino-2-amino-2'-deoxyadenylate <=> dZMP + Fumarate (R12851, EC 4.3.2.2). Catalysed by adenylosuccinate lyase: purB.
dZDP => dZTP. dZDP + ATP <=> dZTP + ADP (R12853, EC 2.7.4.6). Catalysed by nucleoside-diphosphate kinase: ndk.
IDP <=> ITP. ATP + IDP <=> ADP + ITP (R00722, EC 2.7.4.6). Catalysed by nucleoside-diphosphate kinase: ndk.
dIDP <=> dITP. ATP + dIDP <=> ADP + dITP (R03530, EC 2.7.4.6). Catalysed by nucleoside-diphosphate kinase: ndk.
Sulfate => Adenylyl sulfate. ATP + Sulfate <=> Diphosphate + Adenylyl sulfate (R00529, EC 2.7.7.4). Catalysed by sulfate adenylyltransferase subunit 2: cysD (ACHOLT_13110).

## Modules complete in this genome
Adenine ribonucleotide biosynthesis, IMP => ADP,ATP (M00049)
